One subsystem of EMBL GEMs Fictibacillus macauensis ZFHKF 1, a genome-scale metabolic model of Fictibacillus macauensis ZFHKF 1: 15 reactions and 6 genes.
The model file names no subsystems; reactions are grouped by the subsystem or pathway that their identifiers have in BiGG, VMH, KEGG or MetaCyc, so a group may be only a fragment of its pathway.

1. L-alanyl-gamma-L-glutamate peptidase, EC 3.4.13.18
   L-alanine-L-glutamate + H2O -> L-Alanine + L-Glutamate  (cytosol)
   Genes: WP_007201659.1

2. Murein D,D-endopeptidase (murein4px4p) (periplasm)
   H2O + Two disacharide linked murein units, tetrapeptide corsslinked tetrapeptide (A2pm->D-ala) (middle of chain) -> Two linked disacharide tetrapeptide murein units (uncrosslinked, middle of chain)  (periplasm)

3. Murein lytic transglycosylase (murein4p4p) (periplasm)
   Two linked disacharide tetrapeptide murein units (uncrosslinked, middle of chain) -> 2 N-Acetyl-D-glucosamine(anhydrous)N-Acetylmuramyl-tetrapeptide  (periplasm)
   Genes: WP_040340633.1

4. N-Acetyl-D-glucosamine(anhydrous)N-Acetylmuramyl-tetrapeptide amidase (periplasm)
   N-Acetyl-D-glucosamine(anhydrous)N-Acetylmuramyl-tetrapeptide + H2O -> L-alanine-D-glutamate-meso-2,6-diaminoheptanedioate-D-alanine + N-Acetyl-D-glucosamine(anhydrous)N-Acetylmuramic acid  (periplasm)
   Genes: WP_007201696.1

5. GlcNAc-anhMurNAc tetrapeptide transport in via proton symport (periplasm)
   N-Acetyl-D-glucosamine(anhydrous)N-Acetylmuramyl-tetrapeptide [periplasm] + H+ [periplasm] -> N-Acetyl-D-glucosamine(anhydrous)N-Acetylmuramyl-tetrapeptide [cytosol] + H+ [cytosol]

6. N-Acetyl-D-glucosamine(anhydrous)N-Acetylmuramyl-tetrapeptide amidase
   N-Acetyl-D-glucosamine(anhydrous)N-Acetylmuramyl-tetrapeptide + H2O -> L-alanine-D-glutamate-meso-2,6-diaminoheptanedioate-D-alanine + N-Acetyl-D-glucosamine(anhydrous)N-Acetylmuramic acid  (cytosol)
   Genes: WP_007201696.1

7. Tetrapeptide L,D-carboxypeptidase
   L-alanine-D-glutamate-meso-2,6-diaminoheptanedioate-D-alanine + H2O -> L-alanine-D-glutamate-meso-2,6-diaminoheptanedioate + D-Alanine  (cytosol)

8. UDP-N-acetylmuramate:L-alanyl-gamma-D-glutamyl-meso-diaminopimelate ligase
   L-alanine-D-glutamate-meso-2,6-diaminoheptanedioate + ATP + UDP-N-acetylmuramate -> ADP + H+ + Phosphate + UDP-N-acetylmuramoyl-L-alanyl-D-gamma-glutamyl-meso-2,6-diaminopimelate  (cytosol)

9. N-Acetyl-D-glucosamine(anhydrous)N-Acetylmuramyl beta -1,4-N-acetylglucosaminidase
   N-Acetyl-D-glucosamine(anhydrous)N-Acetylmuramic acid + H2O -> N-Acetyl-D-glucosamine + 1,6-anhydrous-N-Acetylmuramate  (cytosol)

10. N-acetylglucosamine kinase, EC 2.7.1.59
   N-Acetyl-D-glucosamine + ATP -> N-Acetyl-D-glucosamine 6-phosphate + ADP + H+  (cytosol)

11. 1,6-anhydrous-N-Acetylmuramate kinase
   1,6-anhydrous-N-Acetylmuramate + ATP + H2O -> N-acetylmuramate 6-phosphate + ADP + H+  (cytosol)

12. Murein L,D-endopeptidase (murein5px3p) (periplasm)
   H2O + Two disacharide linked murein units, pentapeptide corsslinked tripeptide (A2pm->A2pm) (middle of chain) -> Two linked disacharide pentapeptide and tripeptide murein units (uncrosslinked, middle of chain)  (periplasm)
   Genes: WP_007200493.1 or WP_007200950.1 or WP_007201836.1

13. Murein lytic transglycosylase (murein4p3p) (periplasm)
   Two linked disacharide tetrapeptide and tripeptide murein units (uncrosslinked, middle of chain) -> N-Acetyl-D-glucosamine(anhydrous)N-Acetylmuramyl-tripeptide + N-Acetyl-D-glucosamine(anhydrous)N-Acetylmuramyl-tetrapeptide  (periplasm)
   Genes: WP_040340633.1

14. GlcNAc-anhMurNAc tripeptide transport in via proton symport (periplasm)
   N-Acetyl-D-glucosamine(anhydrous)N-Acetylmuramyl-tripeptide [periplasm] + H+ [periplasm] -> N-Acetyl-D-glucosamine(anhydrous)N-Acetylmuramyl-tripeptide [cytosol] + H+ [cytosol]

15. N-Acetyl-D-glucosamine(anhydrous)N-Acetylmuramyl-tripeptide amidase
   N-Acetyl-D-glucosamine(anhydrous)N-Acetylmuramyl-tripeptide + H2O -> L-alanine-D-glutamate-meso-2,6-diaminoheptanedioate + N-Acetyl-D-glucosamine(anhydrous)N-Acetylmuramic acid  (cytosol)
   Genes: WP_007201696.1

Genes: WP_007201696.1, WP_007201659.1, WP_007200493.1, WP_007200950.1, WP_007201836.1, WP_040340633.1

Subsystem: Murein Recycling